Polypeptide chain elongation in Sphingorhabdus contaminans

Class: Protein biosynthesis. Proteins placed by automatic annotation (unreviewed entries).

Other members. Genes: efp (FOM92_04075, A0A553WIT0)
